PlantSEED subsystem: Isoprenoid biosynthesis, nonmevalonate branch

Organism: Volvox carteri. PlantSEED functional roles with their genes and reactions; genes were assigned by protein similarity to curated Arabidopsis enzymes.

2-C-methyl-D-erythritol 4-phosphate cytidylyltransferase (EC 2.7.7.60)
  genes: Vocar20013408m
  CTP + H+ + 2-C-methyl-D-erythritol4-phosphate <=> PPi + 4--cytidine5-diphospho-2-C-methyl-D-erythritol
4-diphosphocytidyl-2-C-methyl-D-erythritol kinase (EC 2.7.1.148)
  genes: Vocar20008553m
  ATP + 4--cytidine5-diphospho-2-C-methyl-D-erythritol <=> ADP + H+ + 2-phospho-4--cytidine5-diphospho-2-C-methyl-D-erythritol
1-deoxy-D-xylulose 5-phosphate synthase (EC 2.2.1.7)
  genes: Vocar20011988m
  Pyruvate + H+ + Glyceraldehyde3-phosphate <=> CO2 + 1-deoxy-D-xylulose5-phosphate
1-deoxy-D-xylulose 5-phosphate reductoisomerase (EC 1.1.1.267)
  genes: Vocar20006748m
  NADP + 2-C-methyl-D-erythritol4-phosphate <=> NADPH + H+ + 1-deoxy-D-xylulose5-phosphate
4-hydroxy-3-methylbut-2-enyl diphosphate reductase (EC 1.17.1.2)
  genes: Vocar20013540m
  NADH + H+ + 1-Hydroxy-2-methyl-2-butenyl 4-diphosphate => H2O + NAD + Isopentenyldiphosphate
  NADH + H+ + 1-Hydroxy-2-methyl-2-butenyl 4-diphosphate => H2O + NAD + DMAPP
  NADPH + H+ + 1-Hydroxy-2-methyl-2-butenyl 4-diphosphate => H2O + NADP + DMAPP
  NADPH + H+ + 1-Hydroxy-2-methyl-2-butenyl 4-diphosphate => H2O + NADP + Isopentenyldiphosphate
Isopentenyl-diphosphate delta-isomerase (EC 5.3.3.2)
  genes: Vocar20007505m
  Isopentenyldiphosphate <=> DMAPP
1-hydroxy-2-methyl-2-(E)-butenyl 4-diphosphate synthase (EC 1.17.7.1)
  genes: Vocar20013344m
  H2O + 1-Hydroxy-2-methyl-2-butenyl 4-diphosphate + 2 Oxidized-ferredoxins <=> H+ + 2-C-methyl-D-erythritol2-4-cyclodiphosphate + 2 Reduced-ferredoxins
2-C-methyl-D-erythritol 2,4-cyclodiphosphate synthase (EC 4.6.1.12)
  genes: Vocar20014122m
  CMP + 2-C-methyl-D-erythritol2-4-cyclodiphosphate => 2-phospho-4--cytidine5-diphospho-2-C-methyl-D-erythritol

Class: Cofactors

MetaCyc pathways covered: methylerythritol phosphate pathway I